Organism: Vibrio anguillarum M3, genome GCF_000462975.1 (Gammaproteobacteria); 5 of 8 orthologous groups of one pathway present.

- PdxB, 4-phosphoerythronate dehydrogenase (COG1052; EC 1.1.1.290): N175_RS03370 (WP_013855994.1, 320 aa), N175_RS15415 (WP_013868035.1, 333 aa)
- dxs, Deoxyxylulose-5-phosphate synthase (COG1154; EC 2.2.1.7): N175_RS10840 (WP_013857403.1, 627 aa)
- pdxA, 4-hydroxy-L-threonine phosphate dehydrogenase PdxA (COG1995; EC 1.1.1.262): N175_RS13230 (WP_013857834.1, 330 aa)
- pdxJ, Pyridoxine 5'-phosphate synthase PdxJ (COG0854; EC 2.6.99.2): N175_RS03650 (WP_013856034.1, 243 aa)
- pdxH, Pyridoxine/pyridoxamine 5'-phosphate oxidase (COG0259; EC 1.4.3.5): N175_RS16240 (WP_013868203.1, 211 aa)
Not found in this genome: pdxK (COG2240), SNZ1 (COG0214), SNZ2 (COG0311)

Pathway or system: Pyridoxal phosphate biosynthesis.
